MapMan bin: Lipid metabolism > fatty acid biosynthesis > plastidial fatty acid synthase (ptFAS) system > termination of fatty acid chains
Species: Brassica oleracea
Database: MapMan bin assignment (PLAZA 5.0)
Identifier: 5.1.4.7
Parent bin: Lipid metabolism > fatty acid biosynthesis > plastidial fatty acid synthase (ptFAS) system
Child terms with annotated genes: Lipid metabolism > fatty acid biosynthesis > plastidial fatty acid synthase (ptFAS) system > termination of fatty acid chains > oleoyl-ACP thioesterase (FATA) (4); Lipid metabolism > fatty acid biosynthesis > plastidial fatty acid synthase (ptFAS) system > termination of fatty acid chains > palmitoyl-ACP thioesterase (FATB) (3)

Lipid metabolism > fatty acid biosynthesis > plastidial fatty acid synthase (ptFAS) system > termination of fatty acid chains > oleoyl-ACP thioesterase (FATA) (4):
- BolC4t25852H
- BolC6t36467H
- BolC7t41561H
- BolC3t17731H

Lipid metabolism > fatty acid biosynthesis > plastidial fatty acid synthase (ptFAS) system > termination of fatty acid chains > palmitoyl-ACP thioesterase (FATB) (3):
- BolC8t48834H
- BolC8t52524H
- BolC5t29421H
